MapMan bin: Nucleotide metabolism > deoxynucleotides > salvage pathway > thymidylate kinase
Species: Phyllostachys edulis
Database: MapMan bin assignment (PLAZA 5.0)
Identifier: 6.3.2.3
Parent bin: Nucleotide metabolism > deoxynucleotides > salvage pathway

Genes assigned to this bin (7):
- PH02Gene32490
- PH02Gene35706
- PH02Gene35753
- PH02Gene39575
- PH02Gene41524
- PH02Gene43003
- PH02Gene43831
